Organism: Paraoerskovia marina. Proteins placed by automatic annotation (unreviewed entries).

Sub-pathway: isopentenyl diphosphate from 1-deoxy-D-xylulose 5-phosphate
Step 1 of 6: 1-deoxy-D-xylulose-5-phosphate reductoisomerase (EC 1.1.1.267). Genes: dxr (SAMN04489860_2048, A0A1H1TZX2)
  2-C-methyl-D-erythritol 4-phosphate + NADP(+) = 1-deoxy-D-xylulose 5-phosphate + NADPH + H(+) [RHEA:13717]
Step 2 of 6: 2-C-methyl-D-erythritol 4-phosphate cytidylyltransferase (EC 2.7.7.60). Genes: ispD (SAMN04489860_0954, A0A1H1Q184)
  2-C-methyl-D-erythritol 4-phosphate + CTP + H(+) = 4-CDP-2-C-methyl-D-erythritol + diphosphate [RHEA:13429]
Step 3 of 6: 4-(cytidine 5'-diphospho)-2-C-methyl-D-erythritol kinase (EC 2.7.1.148). Genes: ispE (SAMN04489860_1074, A0A1H1QFX6)
  4-CDP-2-C-methyl-D-erythritol + ATP = 4-CDP-2-C-methyl-D-erythritol 2-phosphate + ADP + H(+) [RHEA:18437]
Step 4 of 6: 2-C-methyl-D-erythritol 2,4-cyclodiphosphate synthase (EC 4.6.1.12). Genes: ispF (SAMN04489860_0955, A0A1H1Q257)
  4-CDP-2-C-methyl-D-erythritol 2-phosphate = 2-C-methyl-D-erythritol 2,4-cyclic diphosphate + CMP [RHEA:23864]
Step 5 of 6: (E)-4-hydroxy-3-methylbut-2-enyl-diphosphate synthase (flavodoxin) (EC 1.17.7.3). Genes: ispG (SAMN04489860_2046, A0A1H1TZN8)
  (2E)-4-hydroxy-3-methylbut-2-enyl diphosphate + oxidized [flavodoxin] + H2O + 2 H(+) = 2-C-methyl-D-erythritol 2,4-cyclic diphosphate + reduced [flavodoxin] [RHEA:43604]
Step 6 of 6: 4-hydroxy-3-methylbut-2-enyl diphosphate reductase (EC 1.17.7.4). Genes: ispH (SAMN04489860_2274, A0A1H1UT14)
  isopentenyl diphosphate + 2 oxidized [2Fe-2S]-[ferredoxin] + H2O = (2E)-4-hydroxy-3-methylbut-2-enyl diphosphate + 2 reduced [2Fe-2S]-[ferredoxin] + 2 H(+) [RHEA:24488]
  dimethylallyl diphosphate + 2 oxidized [2Fe-2S]-[ferredoxin] + H2O = (2E)-4-hydroxy-3-methylbut-2-enyl diphosphate + 2 reduced [2Fe-2S]-[ferredoxin] + 2 H(+) [RHEA:24825]

Pathway: isopentenyl diphosphate biosynthesis via DXP pathway (isoprenoid biosynthesis) in Paraoerskovia marina.
